# Chlorocyclohexane and chlorobenzene degradation - Metapseudomonas lalkuanensis
KEGG pathway plal00361
Organism: Metapseudomonas lalkuanensis (Prokaryotes > Bacteria > other Gammaproteobacteria > Metapseudomonas)
Derived from the reference map by orthology, which does not show that the pathway is active here.
Class: Metabolism > Xenobiotics biodegradation and metabolism

Benzene degradation, benzene => catechol (module M00548, complete in this genome)
1) Benzene => Phenol. Benzene + Oxygen + NADH + H+ <=> Phenol + NAD+ + H2O (R10042, EC 1.14.13.244). Catalysed by phenol/toluene 2-monooxygenase (NADH) P3/A3: FXN65_03425; phenol/toluene 2-monooxygenase (NADH) P1/A1: FXN65_03415; phenol/toluene 2-monooxygenase (NADH) P2/A2: FXN65_03420; phenol/toluene 2-monooxygenase (NADH) P4/A4: FXN65_03430; phenol/toluene 2-monooxygenase (NADH) P5/A5: FXN65_03435; phenol/toluene 2-monooxygenase (NADH) P0/A0: FXN65_03410.
2) Phenol => Catechol. Phenol + Oxygen + NADH + H+ <=> Catechol + NAD+ + H2O (R10043, EC 1.14.13.244). Catalysed by phenol/toluene 2-monooxygenase (NADH) P3/A3: FXN65_03425; phenol/toluene 2-monooxygenase (NADH) P1/A1: FXN65_03415; phenol/toluene 2-monooxygenase (NADH) P2/A2: FXN65_03420; phenol/toluene 2-monooxygenase (NADH) P4/A4: FXN65_03430; phenol/toluene 2-monooxygenase (NADH) P5/A5: FXN65_03435; phenol/toluene 2-monooxygenase (NADH) P0/A0: FXN65_03410.

Further reactions
2-Chloromaleylacetate => 2-Maleylacetate. 2-Chloromaleylacetate + NADH <=> 2-Maleylacetate + NAD+ + Cl- (R05355, EC 1.3.1.32). Catalysed by maleylacetate reductase: FXN65_15930.
Benzene-1,2,4-triol => 2-Maleylacetate. Benzene-1,2,4-triol + Oxygen <=> 2-Maleylacetate (R03891, EC 1.13.11.37). Catalysed by hydroxyquinol 1,2-dioxygenase: FXN65_15925.
2,5-Dichloro-4-oxohex-2-enedioate => 2-Chloro-3-oxoadipate. 2,5-Dichloro-4-oxohex-2-enedioate + 2 NADH + 2 H+ <=> 2-Chloro-3-oxoadipate + Hydrochloric acid + 2 NAD+ (R06848, EC 1.3.1.32). Catalysed by maleylacetate reductase: FXN65_15930.
Chloroacetic acid => Glycolate. Chloroacetic acid + H2O <=> Glycolate + Hydrochloric acid (R05287, EC 3.8.1.2). Catalysed by 2-haloacid dehalogenase: FXN65_20380, FXN65_20405.
4-Chlorocatechol => 3-Chloro-cis,cis-muconate. 4-Chlorocatechol + Oxygen <=> 3-Chloro-cis,cis-muconate (R04258, EC 1.13.11.1). Catalysed by catechol 1,2-dioxygenase: catA (FXN65_06755), FXN65_19740.
3-Chloro-cis,cis-muconate => Protoanemonin. 3-Chloro-cis,cis-muconate <=> Protoanemonin + Hydrochloric acid + CO2 (R05390, EC 5.5.1.1). Catalysed by muconate cycloisomerase: FXN65_06745.
Tetrachlorocatechol => Tetrachloro-cis,cis-muconate. Tetrachlorocatechol + Oxygen <=> Tetrachloro-cis,cis-muconate (R09134, EC 1.13.11.1). Catalysed by catechol 1,2-dioxygenase: catA, FXN65_19740.
2,3,5-Trichloromaleylacetate => 2,4-Dichloro-3-oxoadipate. 2,3,5-Trichloromaleylacetate + 2 NADH + 2 H+ <=> 2,4-Dichloro-3-oxoadipate + 2 NAD+ + Hydrochloric acid (R09137, EC 1.3.1.32). Catalysed by maleylacetate reductase: FXN65_15930.
2,3,5-Trichloromaleylacetate => 2,4-Dichloro-3-oxoadipate. 2,3,5-Trichloromaleylacetate + 2 NADPH + 2 H+ <=> 2,4-Dichloro-3-oxoadipate + 2 NADP+ + Hydrochloric acid (R09138, EC 1.3.1.32). Catalysed by maleylacetate reductase: FXN65_15930.

Modules complete in this genome
Benzene degradation, benzene => catechol (M00548)
